Pathway: Fructose and mannose metabolism - Acinetobacter nosocomialis
KEGG pathway ano00051
Organism: Acinetobacter nosocomialis (Prokaryotes > Bacteria > other Gammaproteobacteria > Acinetobacter)
The steps and any description are KEGG's general ones. This genome's genes are matched to them by orthology.
Class: Metabolism > Carbohydrate metabolism

## Reactions
* D-Mannose 6-phosphate <=> D-Mannose 1-phosphate (R01818, EC 5.4.2.8). Catalysed by phosphomannomutase: RR32_17695; phosphomannomutase / phosphoglucomutase: RR32_13775.
* D-Fructose 1,6-bisphosphate => D-Fructose 6-phosphate. D-Fructose 1,6-bisphosphate + H2O <=> D-Fructose 6-phosphate + Orthophosphate (R00762, EC 3.1.3.11). Catalysed by fructose-1,6-bisphosphatase I: RR32_04800.
* D-Fructose 1,6-bisphosphate <=> D-Glyceraldehyde 3-phosphate. D-Fructose 1,6-bisphosphate <=> Glycerone phosphate + D-Glyceraldehyde 3-phosphate (R01068, EC 4.1.2.13). Catalysed by fructose-bisphosphate aldolase, class II: RR32_10160.
* D-Glyceraldehyde 3-phosphate <=> Glycerone phosphate (R01015, EC 5.3.1.1). Catalysed by triosephosphate isomerase (TIM): RR32_16425.
* D-Fructose 1-phosphate <=> Glycerone phosphate + D-Glyceraldehyde (R02568, EC 4.1.2.13). Catalysed by fructose-bisphosphate aldolase, class II: RR32_10160.
* D-Fructose 1-phosphate => D-Fructose 1,6-bisphosphate. ATP + D-Fructose 1-phosphate <=> ADP + D-Fructose 1,6-bisphosphate (R13203, EC 2.7.1.56). Catalysed by 1-phosphofructokinase: RR32_08105.
* D-Fructose => D-Fructose 1-phosphate. Protein N(pi)-phospho-L-histidine + D-Fructose <=> Protein histidine + D-Fructose 1-phosphate (R03232, EC 2.7.1.202). Catalysed by fructose PTS system EIIBC or EIIC component: RR32_08100.
* L-Fuculose 1-phosphate => (S)-Lactaldehyde + Glycerone phosphate. L-Fuculose 1-phosphate <=> Glycerone phosphate + (S)-Lactaldehyde (R02262, EC 4.1.2.17). Catalysed by L-fuculose-phosphate aldolase: RR32_16980.
